2382163.3 (emmamglass/ProbioticsAndWomensHealth): Nitrogen metabolism
Organism: Streptococcus koreensis
3 reactions and 6 genes.
The model file names no subsystems; reactions are grouped by the subsystem or pathway that their identifiers have in BiGG, VMH, KEGG or MetaCyc, so a group may be only a fragment of its pathway.
Identifiers like ski:D7D50_07545 are KEGG genes, often of other species, which seem to stand in for this genome's matching genes.

1. ATP:carbamate phosphotransferase (rxn01016_c), EC 2.7.2.2
   Carbamate + ATP ⇌ ADP + Carbamoylphosphate  (cytosol)
   Genes: haxi:HAALTHF_04080n or ski:D7D50_07545 or ski:D7D50_07540 or ski:D7D50_09585

2. ethylnitronate:oxygen 2-oxidoreductase (nitrite-forming) (rxn14250_c), EC 1.13.12.16
   Ethylnitronate + O2 + H+ + FMNH2 ⇌ Nitrite + H2O + FMN + Acetaldehyde  (cytosol)
   Genes: amij:EQM06_11510

3. ammonium-hydroxide:NADP+ oxidoreductase (rxn14028_c), EC 1.7.1.4
   3 NADH + 4 H+ + Nitrite → NH4OH + H2O + 3 NAD  (cytosol)
   Genes: hpk:Hprae_0884